Organism: [Clostridium] symbiosum WAL-14163. Proteins placed by automatic annotation (unreviewed entries).

Other members. Genes: HMPREF9474_03946 (E7GSQ1), HMPREF9474_04255 (E7GTL0)

Pathway: alginate biosynthesis (glycan biosynthesis) in [Clostridium] symbiosum WAL-14163.
